Organism: Jatropha curcas

Inferred computationally, by protein orthology, from the curated rice pathway; names of forms and residue numbers follow that pathway's proteins.

Steps:

Step 1: sucrose+sucrose->1-kestotriose+beta-D-glucose
Reaction: 2 Suc -> 1-kestotriose + beta-D-glucose
Compartment: cytosol
Catalysed by: Homologues of glycosyl hydrolases (LOC_OS02G01590.1), sucrose 1F-fructosyltransferase activity (EC 2.4.1.99)
Where:
  Suc = sucrose
  1-kestotriose = 1-kestose
  beta-D-glucose = D-glucopyranose
  Homologues of glycosyl hydrolases (LOC_OS02G01590.1) = any of JcCA0261901.10, JcCA0111501.10

Members (2): JcCA0111501.10, JcCA0261901.10

Pathway: Fructan biosynthesis
Plant Reactome R-JCU-1119360; GO: fructan biosynthetic process (GO:0010146)

Part of: Carbohydrate metabolism